# Virion - Adenovirus - Lepisosteus oculatus (spotted gar)
KEGG pathway loc03267
Organism: Lepisosteus oculatus (spotted gar) (Eukaryotes > Animals > Fishes > other Actinopterygii)
The steps and any description are KEGG's general ones. This genome's genes are matched to them by orthology.
Class: Genetic Information Processing > Information processing in viruses

## Genes
* cxadr (102686460): coxsackievirus and adenovirus receptor [K06788]
* 102691584: coxsackievirus and adenovirus receptor [K06788]
